Organism: Leptospira andrefontaineae. Proteins placed by automatic annotation (unreviewed entries).

Sub-pathway: alpha-ribazole from 5,6-dimethylbenzimidazole
Step 1 of 2: nicotinate-nucleotide--dimethylbenzimidazole phosphoribosyltransferase (EC 2.4.2.21). Genes: cobT (EHO65_15480, A0A4R9H0V4)
  5,6-dimethylbenzimidazole + nicotinate beta-D-ribonucleotide = alpha-ribazole 5'-phosphate + nicotinate + H(+) [RHEA:11196]

Pathway: alpha-ribazole biosynthesis (nucleoside biosynthesis) in Leptospira andrefontaineae.
